Solute transport > primary active transport > V-type ATPase complex > membrane V0 subcomplex > subunit a
Triticum dicoccoides, MapMan bin assignment (PLAZA 5.0)

Identifier: 24.1.1.1.1
Parent bin: Solute transport > primary active transport > V-type ATPase complex > membrane V0 subcomplex

Genes assigned to this bin (6):
- LOC119269492 (V-type proton ATPase subunit a1-like)
- LOC119277496 (V-type proton ATPase subunit a1-like)
- TRIDC2AG069610
- TRIDC2BG075170
- TRIDC4AG011130
- TRIDC4BG039400
